One subsystem of EMBL GEMs Thermus amyloliquefaciens YIM 77409, a genome-scale metabolic model of Thermus amyloliquefaciens YIM 77409: 4 reactions and 2 genes.
The model file names no subsystems; reactions are grouped by the subsystem or pathway that their identifiers have in BiGG, VMH, KEGG or MetaCyc, so a group may be only a fragment of its pathway.

reaction | equation | compartment | EC | gene rule | PMID
Glyoxalate carboligase | 2 Glyoxylate + H+ => CO2 + 2 Hydroxy 3 oxopropanoate | cytosol | 4.1.1.47 | - | -
2 hydroxy 3 oxopropionate reductase  NAD | (R)-Glycerate + Nicotinamide adenine dinucleotide <=> H+ + Nicotinamide adenine dinucleotide - reduced + 2 Hydroxy 3 oxopropanoate | cytosol | 1.1.1, 1.1.1.60 | WP_038055394.1 | -
Methyl cis aconitase | 2-Methylcitrate <=> Methylisocitrate | cytosol | - | - | -
Maltodextrin glucosidase  dextrin | 2 H2O + Dextrin => 2 D-Glucose | cytosol | - | WP_038057789.1 | -

Genes: WP_038055394.1, WP_038057789.1

Subsystem: Carbohydrates and related molecules